A KEGG organism pathway
Organism: Citrobacter rodentium (Prokaryotes > Bacteria > Enterobacteria > Citrobacter)
Genes are placed on KEGG's reference pathway by orthology. The organism may not use every step.

Reactions
- Succinate + Quinone => Fumarate + Hydroquinone. Quinone + Succinate <=> Hydroquinone + Fumarate (R02164, EC 1.3.5.1). Catalysed by succinate dehydrogenase flavoprotein subunit: sdhA (ROD_07211); succinate dehydrogenase iron-sulfur subunit: sdhB (ROD_07221); succinate dehydrogenase cytochrome b subunit: sdhC (ROD_07191); succinate dehydrogenase membrane anchor subunit: sdhD (ROD_07201); succinate dehydrogenase flavoprotein subunit: frdA (ROD_32181); succinate dehydrogenase iron-sulfur subunit: frdB (ROD_32171); succinate dehydrogenase subunit C: frdC (ROD_32161); succinate dehydrogenase subunit D: frdD (ROD_32151).
- Ubiquinone + NADH + H+ => Ubiquinol + NAD+. Ubiquinone + NADH + H+ + 4 H+ <=> Ubiquinol + NAD+ + 4 H+ (R11945, EC 7.1.1.2). Catalysed by NADH-quinone oxidoreductase subunit A: nuoA (ROD_26901); NADH-quinone oxidoreductase subunit B: nuoB (ROD_26891); NADH-quinone oxidoreductase subunit E: nuoE (ROD_26871); NADH-quinone oxidoreductase subunit F: nuoF (ROD_26861); NADH-quinone oxidoreductase subunit G: nuoG (ROD_26851); NADH-quinone oxidoreductase subunit H: nuoH (ROD_26841); NADH-quinone oxidoreductase subunit I: nuoI (ROD_26831); NADH-quinone oxidoreductase subunit J: nuoJ (ROD_26821); NADH-quinone oxidoreductase subunit K: nuoK (ROD_26811); NADH-quinone oxidoreductase subunit L: nuoL (ROD_26801); NADH-quinone oxidoreductase subunit M: nuoM (ROD_26791); NADH-quinone oxidoreductase subunit N: nuoN (ROD_26781); NADH-quinone oxidoreductase subunit C/D: nuoC (ROD_26881).

Other genes on the map
- ndh (ROD_11721): NADH dehydrogenase [K03885; EC 1.6.5.9]
- cyoE (ROD_04841): protoheme IX farnesyltransferase (heme O synthase) [K02257; EC 2.5.1.141]
- cyoD (ROD_04842): cytochrome o ubiquinol oxidase subunit IV [K02300]
- cyoC (ROD_04851): cytochrome o ubiquinol oxidase subunit 3 [K02299]
- cyoB (ROD_04861): cytochrome o ubiquinol oxidase subunit 1 [K02298; EC 7.1.1.3]
- cyoA (ROD_04871): cytochrome o ubiquinol oxidase subunit 2 [K02297; EC 7.1.1.3]
- ROD_03901: putative terminal oxidase subunit I [K00425; EC 7.1.1.7]
- cydA (ROD_07271): cytochrome d ubiquinol oxidase subunit 1 [K00425; EC 7.1.1.7]
- ROD_03911: putative terminal oxidase subunit II [K00426; EC 7.1.1.7]
- cydB (ROD_07281): cytochrome d ubiquinol oxidase subunit 2 [K00426; EC 7.1.1.7]
- ybgT (ROD_07282): putative exported protein [K00424; EC 7.1.1.7]
- atpA (ROD_40061): ATP synthase alpha subunit [K02111; EC 7.1.2.2, 7.2.2.1]
- atpD (ROD_40081): ATP synthase beta subunit [K02112; EC 7.1.2.2, 7.2.2.1]
- atpG (ROD_40071): ATP synthase gamma subunit [K02115]
- atpH (ROD_40051): ATP synthase delta subunit [K02113]
- atpC (ROD_40091): ATP synthase epsilon subunit [K02114]
- atpB (ROD_40021): ATP synthase subunit A [K02108]
- atpF (ROD_40041): ATP synthase subunit B [K02109]
- atpE (ROD_40031): ATP synthase subunit C [K02110]
- ppa (ROD_15591): putative inorganic pyrophosphatase [K01507; EC 3.6.1.1]
- ppa (ROD_32861): inorganic pyrophosphatase [K01507; EC 3.6.1.1]
- ppk (ROD_24441): polyphosphate kinase [K00937; EC 2.7.4.1]

Name of this pathway: Oxidative phosphorylation - Citrobacter rodentium
KEGG pathway cro00190
Class: Metabolism > Energy metabolism

Modules complete in this genome
- Fumarate reductase, prokaryotes (M00150)
- Cytochrome bd ubiquinol oxidase (M00153)
- NADH:quinone oxidoreductase, prokaryotes (M00144)
- Succinate dehydrogenase, prokaryotes (M00149)
- Cytochrome o ubiquinol oxidase (M00417)
- F-type ATPase, prokaryotes and chloroplasts (M00157)
